Cysteine and methionine metabolism - Pseudomonas juntendi
KEGG pathway pju00270
Organism: Pseudomonas juntendi (Prokaryotes > Bacteria > other Gammaproteobacteria > Pseudomonas)
Derived from the reference map by orthology, which does not show that the pathway is active here.
Class: Metabolism > Amino acid metabolism

[Cysteine biosynthesis, serine => cysteine (module M00021, complete in this genome)]
1) L-Serine <=> O-Acetyl-L-serine. L-Serine + Acetyl-CoA <=> O-Acetyl-L-serine + CoA (R00586, EC 2.3.1.30). Catalysed by serine O-acetyltransferase: L1P09_00935, cysE (L1P09_04040), L1P09_13375, L1P09_19600.
2) O-Acetyl-L-serine + Hydrogen sulfide => L-Cysteine. O-Acetyl-L-serine + Hydrogen sulfide <=> L-Cysteine + Acetate (R00897, EC 2.5.1.47). Catalysed by cysteine synthase: cysK (L1P09_18105).

[Methionine biosynthesis, aspartate => homoserine => methionine (module M00017, partly present)]
1) L-Aspartate => 4-Phospho-L-aspartate. ATP + L-Aspartate <=> ADP + 4-Phospho-L-aspartate (R00480, EC 2.7.2.4). Catalysed by aspartate kinase: L1P09_17630.
2) 4-Phospho-L-aspartate => L-Aspartate 4-semialdehyde. L-Aspartate 4-semialdehyde + Orthophosphate + NADP+ <=> 4-Phospho-L-aspartate + NADPH + H+ (R02291, EC 1.2.1.11). Catalysed by aspartate-semialdehyde dehydrogenase: asd (L1P09_06965).
3) L-Aspartate 4-semialdehyde <=> L-Homoserine. L-Homoserine + NAD+ <=> L-Aspartate 4-semialdehyde + NADH + H+ (R01773, EC 1.1.1.3). Catalysed by homoserine dehydrogenase: L1P09_04910. Alternatively: L-Homoserine + NADP+ <=> L-Aspartate 4-semialdehyde + NADPH + H+ (R01775, EC 1.1.1.3). Catalysed by homoserine dehydrogenase: L1P09_04910.
4) L-Homoserine <=> O-Succinyl-L-homoserine. Succinyl-CoA + L-Homoserine <=> CoA + O-Succinyl-L-homoserine (R01777, EC 2.3.1.46). Catalysed by homoserine O-acetyltransferase/O-succinyltransferase: L1P09_23710.
5) O-Succinyl-L-homoserine => L-Cystathionine. Reaction R03260. No gene is listed for this step.
6) From the product of step 3: L-Homoserine => O-Phospho-L-homoserine. Reaction R01771. No gene is listed for this step.
7) O-Phospho-L-homoserine => L-Cystathionine. Reaction R13363. No gene is listed for this step.
8) L-Cystathionine => L-Homocysteine. Reaction R01286. No gene is listed for this step.
9) L-Homocysteine => L-Methionine. 5-Methyltetrahydrofolate + L-Homocysteine <=> Tetrahydrofolate + L-Methionine (R00946, EC 2.1.1.13). Catalysed by 5-methyltetrahydrofolate--homocysteine methyltransferase: metH (L1P09_09930). Alternatively: 5-Methyltetrahydropteroyltri-L-glutamate + L-Homocysteine <=> Tetrahydropteroyltri-L-glutamate + L-Methionine (R04405, EC 2.1.1.14). Catalysed by 5-methyltetrahydropteroyltriglutamate--homocysteine methyltransferase: L1P09_12060, L1P09_21230.

[Methionine degradation (module M00035, partly present)]
1) L-Methionine => S-Adenosyl-L-methionine. Orthophosphate + Diphosphate + S-Adenosyl-L-methionine <=> ATP + L-Methionine + H2O (R00177, EC 2.5.1.6). Catalysed by S-adenosylmethionine synthetase: metK (L1P09_23000).
2) S-Adenosyl-L-methionine => S-Adenosyl-L-homocysteine. Reaction R04858. No gene is listed for this step.
3) S-Adenosyl-L-homocysteine => L-Homocysteine. S-Adenosyl-L-homocysteine + H2O <=> Adenosine + L-Homocysteine (R00192, EC 3.13.2.1). Catalysed by adenosylhomocysteinase: ahcY (L1P09_23045).
4) L-Serine + L-Homocysteine => L-Cystathionine. Reaction R01290. No gene is listed for this step.

[Further reactions]
* 5'-Methylthioadenosine => 5-Methylthio-D-ribose. 5'-Methylthioadenosine + H2O <=> Adenine + 5-Methylthio-D-ribose (R01401, EC 3.2.2.9). Catalysed by adenosylhomocysteine nucleosidase: L1P09_13120.
* 5'-Methylthioadenosine => S-Methyl-5-thio-D-ribose 1-phosphate. 5'-Methylthioadenosine + Orthophosphate <=> Adenine + S-Methyl-5-thio-D-ribose 1-phosphate (R01402, EC 2.4.2.28). Catalysed by purine-nucleoside/S-methyl-5'-thioadenosine phosphorylase / adenosine deaminase: pgeF (L1P09_03040).
* S-Methyl-5-thio-D-ribose 1-phosphate <=> S-Methyl-5-thio-D-ribulose 1-phosphate (R04420, EC 5.3.1.23). Catalysed by methylthioribose-1-phosphate isomerase: mtnA (L1P09_06100).
* 1,2-Dihydroxy-5-(methylthio)pent-1-en-3-one => 4-Methylthio-2-oxobutanoic acid. 1,2-Dihydroxy-5-(methylthio)pent-1-en-3-one + Oxygen <=> 4-Methylthio-2-oxobutanoic acid + Formate (R07364, EC 1.13.11.54). Catalysed by 1,2-dihydroxy-3-keto-5-methylthiopentene dioxygenase: L1P09_06435.
* 4-Methylthio-2-oxobutanoic acid => L-Methionine. 4-Methylthio-2-oxobutanoic acid + L-Glutamate <=> L-Methionine + 2-Oxoglutarate (R07396, EC 2.6.1.57). Catalysed by aromatic-amino-acid transaminase: L1P09_10490, L1P09_18385.
* S-Adenosyl-L-homocysteine => S-Ribosyl-L-homocysteine. S-Adenosyl-L-homocysteine + H2O <=> S-Ribosyl-L-homocysteine + Adenine (R00194, EC 3.2.2.9). Catalysed by adenosylhomocysteine nucleosidase: L1P09_13120.
* L-Cystathionine <=> L-Cysteine. L-Cystathionine + H2O <=> L-Cysteine + Ammonia + 2-Oxobutanoate (R01001, EC 4.4.1.1). Catalysed by cystathionine gamma-lyase: L1P09_18240.
* L-Methionine => Methanethiol. L-Methionine + H2O <=> Methanethiol + Ammonia + 2-Oxobutanoate (R00654, EC 4.4.1.11). Catalysed by methionine-gamma-lyase: L1P09_20755.
* 1,2-Dihydroxy-5-(methylthio)pent-1-en-3-one => 3-(Methylthio)propanoate. 1,2-Dihydroxy-5-(methylthio)pent-1-en-3-one + Oxygen <=> 3-(Methylthio)propanoate + Formate + CO (R07363, EC 1.13.11.53). Catalysed by 1,2-dihydroxy-3-keto-5-methylthiopentene dioxygenase: L1P09_06435.
* L-Homoserine => O-Acetyl-L-homoserine. Acetyl-CoA + L-Homoserine <=> CoA + O-Acetyl-L-homoserine (R01776, EC 2.3.1.31). Catalysed by homoserine O-acetyltransferase/O-succinyltransferase: L1P09_23710.
* 2-Oxobutanoate <=> (S)-2-Aminobutanoate. (S)-2-Aminobutanoate + 2-Oxoglutarate <=> 2-Oxobutanoate + L-Glutamate (R10991, EC 2.6.1.42). Catalysed by branched-chain amino acid aminotransferase: L1P09_13750.
* (S)-2-Aminobutanoate => gamma-L-Glutamyl-L-2-aminobutyrate. ATP + L-Glutamate + (S)-2-Aminobutanoate <=> ADP + Orthophosphate + gamma-L-Glutamyl-L-2-aminobutyrate (R10993, EC 6.3.2.2). Catalysed by glutamate---cysteine ligase: gshA (L1P09_01010).
* O-Succinyl-L-homoserine => L-Homocysteine. O-Succinyl-L-homoserine + Hydrogen sulfide <=> L-Homocysteine + Succinate (R01288, EC 2.5.1.-). Catalysed by O-succinylhomoserine sulfhydrylase: L1P09_07030, L1P09_08895.
* L-Cysteine <=> Pyruvate. L-Cysteine + H2O <=> Hydrogen sulfide + Pyruvate + Ammonia (R00782, EC 4.4.1.1). Catalysed by cystathionine gamma-lyase: L1P09_18240.
* Mercaptopyruvate => Pyruvate. Mercaptopyruvate + Thioredoxin <=> Hydrogen sulfide + Pyruvate + Thioredoxin disulfide (R03105, EC 2.8.1.2). Catalysed by thiosulfate/3-mercaptopyruvate sulfurtransferase: L1P09_22730, L1P09_23810.
* L-Cystine => Thiocysteine. L-Cystine + H2O <=> Pyruvate + Ammonia + Thiocysteine (R02408, EC 4.4.1.1). Catalysed by cystathionine gamma-lyase: L1P09_18240.
* L-Serine => Dehydroalanine. L-Serine <=> Dehydroalanine + H2O (R00590, EC 4.3.1.17). Catalysed by L-serine dehydratase: L1P09_01300, L1P09_04565, L1P09_13335; L-serine/L-threonine ammonia-lyase: L1P09_14150.
* O-Phospho-L-serine <=> 3-Phosphonooxypyruvate. O-Phospho-L-serine + 2-Oxoglutarate <=> 3-Phosphonooxypyruvate + L-Glutamate (R04173, EC 2.6.1.52). Catalysed by phosphoserine aminotransferase: serC (L1P09_06110).
* 3-Phosphonooxypyruvate <=> 3-Phospho-D-glycerate. 3-Phospho-D-glycerate + NAD+ <=> 3-Phosphonooxypyruvate + NADH + H+ (R01513, EC 1.1.1.95). Catalysed by D-3-phosphoglycerate dehydrogenase / 2-oxoglutarate reductase: L1P09_10250, serA (L1P09_23965).
* O-Phospho-L-serine => L-Cysteine. O-Phospho-L-serine + Hydrogen sulfide <=> L-Cysteine + Orthophosphate (R07274, EC 2.5.1.47). Catalysed by cysteine synthase: cysK.
* O-Acetyl-L-serine => S-Sulfo-L-cysteine. O-Acetyl-L-serine + Thiosulfate <=> S-Sulfo-L-cysteine + Acetate (R03132, EC 2.5.1.144). Catalysed by S-sulfo-L-cysteine synthase (O-acetyl-L-serine-dependent): cysM (L1P09_05540).
* L-Methionine S-oxide => L-Methionine. L-Methionine + Thioredoxin disulfide + H2O <=> L-Methionine S-oxide + Thioredoxin (R02025, EC 1.8.4.14). Catalysed by L-methionine (R)-S-oxide reductase: L1P09_18660.

[Modules complete in this genome]
* Cysteine biosynthesis, serine => cysteine (M00021)
